EMBL GEMs Mycoplasma spumans ATCC 19526: Methionine Metabolism
Organism: Mycoplasma spumans ATCC 19526
9 reactions and 3 genes.
The model file names no subsystems; reactions are grouped by the subsystem or pathway that their identifiers have in BiGG, VMH, KEGG or MetaCyc, so a group may be only a fragment of its pathway.

1. Cystathionine b-lyase, EC 4.4.1.8
   L-Cystathionine + H2O -> L-Homocysteine + Ammonium + Pyruvate  (cytosol)

2. Homocysteine S-methyltransferase, EC 2.1.1.10
   S-Adenosyl-L-methionine + L-Homocysteine -> S-Adenosyl-L-homocysteine + H+ + L-Methionine  (cytosol)

3. S-adenosylhomocysteine nucleosidase, EC 3.2.2.9
   S-Adenosyl-L-homocysteine + H2O -> Adenine + S-Ribosyl-L-homocysteine  (cytosol)
   Genes: WP_036476199.1

4. Methionine adenosyltransferase, EC 2.5.1.6
   ATP + H2O + L-Methionine -> S-Adenosyl-L-methionine + Phosphate + Diphosphate  (cytosol)
   Genes: WP_027122940.1

5. Methionine oxidation (spontaneous)
   Hydrogen peroxide + L-Methionine -> H2O + L-Methionine Sulfoxide  (cytosol)
   Genes: none (spontaneous)

6. L-methionine-S-oxide reductase, EC 1.8.4.14
   L-Methionine Sulfoxide + Reduced thioredoxin -> H2O + L-Methionine + Oxidized thioredoxin  (cytosol)
   Genes: WP_027122813.1

7. Methionine oxidation 2 (spontaneous)
   Hydrogen peroxide + L-Methionine -> H2O + L-methionine-R-sulfoxide  (cytosol)
   Genes: none (spontaneous)

8. L-methionine-R-sulfoxide reductase, EC 1.8.4.14
   L-methionine-R-sulfoxide + Reduced thioredoxin -> H2O + L-Methionine + Oxidized thioredoxin  (cytosol)
   Genes: WP_027122813.1

9. Methionine synthase, EC 2.1.1.13
   5-Methyltetrahydrofolate + L-Homocysteine -> H+ + L-Methionine + 5,6,7,8-Tetrahydrofolate  (cytosol)